UDP-alpha-D-xylose biosynthesis in Candidatus Desulfofervidus auxilii

Class: Nucleotide-sugar biosynthesis. Proteins placed by automatic annotation (unreviewed entries).

Other members. Genes: HS1_000698 (A0A7U4THR4)
